A KEGG organism pathway
Organism: Verticillium dahliae (Eukaryotes > Fungi > Ascomycetes > Sordariomycetes)
Derived from the reference map by orthology, which does not show that the pathway is active here.

## Reactions
- L-Aspartate => 4-Phospho-L-aspartate. ATP + L-Aspartate <=> ADP + 4-Phospho-L-aspartate (R00480, EC 2.7.2.4). Catalysed by aspartate kinase: VDAG_01396.
- Sulfate => Adenylyl sulfate. ATP + Sulfate <=> Diphosphate + Adenylyl sulfate (R00529, EC 2.7.7.4). Catalysed by sulfate adenylyltransferase: VDAG_02457.

## Other genes on the map
- VDAG_02459: aspartate-semialdehyde dehydrogenase [K00133; EC 1.2.1.11]

Name of this pathway: Monobactam biosynthesis - Verticillium dahliae
KEGG pathway vda00261
Class: Metabolism > Biosynthesis of other secondary metabolites
